MapMan bin: Cell wall organisation > pectin > rhamnogalacturonan II > biosynthesis > 2-keto-3-deoxymanno-octulosonic acid (KDO) biosynthesis
Species: Setaria viridis
Database: MapMan bin assignment (PLAZA 5.0)
Identifier: 21.3.3.1.2
Parent bin: Cell wall organisation > pectin > rhamnogalacturonan II > biosynthesis
Child terms with annotated genes: Cell wall organisation > pectin > rhamnogalacturonan II > biosynthesis > 2-keto-3-deoxymanno-octulosonic acid (KDO) biosynthesis > D-arabinose-5-phosphate isomerase (1); Cell wall organisation > pectin > rhamnogalacturonan II > biosynthesis > 2-keto-3-deoxymanno-octulosonic acid (KDO) biosynthesis > KDO-8-phosphate synthase (1); Cell wall organisation > pectin > rhamnogalacturonan II > biosynthesis > 2-keto-3-deoxymanno-octulosonic acid (KDO) biosynthesis > CMP-KDO synthetase (1)

Cell wall organisation > pectin > rhamnogalacturonan II > biosynthesis > 2-keto-3-deoxymanno-octulosonic acid (KDO) biosynthesis > D-arabinose-5-phosphate isomerase (1):
LOC117843264

Cell wall organisation > pectin > rhamnogalacturonan II > biosynthesis > 2-keto-3-deoxymanno-octulosonic acid (KDO) biosynthesis > KDO-8-phosphate synthase (1):
LOC117849831

Cell wall organisation > pectin > rhamnogalacturonan II > biosynthesis > 2-keto-3-deoxymanno-octulosonic acid (KDO) biosynthesis > CMP-KDO synthetase (1):
LOC117846990
